L-lysine biosynthesis via DAP pathway in Sutterella megalosphaeroides

Class: Amino-acid biosynthesis. Proteins placed by automatic annotation (unreviewed entries).

Sub-pathway: DL-2,6-diaminopimelate from LL-2,6-diaminopimelate
Step 1 of 1: diaminopimelate epimerase (EC 5.1.1.7). Genes: dapF (SUTMEG_01260, A0A2Z6I726)
  (2S,6S)-2,6-diaminopimelate = meso-2,6-diaminopimelate [RHEA:15393]

Sub-pathway: L-lysine from DL-2,6-diaminopimelate
Step 1 of 1: diaminopimelate decarboxylase (EC 4.1.1.20). Genes: lysA (SUTMEG_03200, A0A2Z6I7T4)
  meso-2,6-diaminopimelate + H(+) = L-lysine + CO2 [RHEA:15101]
